Organism: Galemys pyrenaicus. Proteins placed by automatic annotation (unreviewed entries).

Sub-pathway: CTP from cytidine
Step 1 of 3: uridine/cytidine kinase (EC 2.7.1.48). Genes: J0S82_018591 (A0A8J6DM04)
  uridine + ATP = UMP + ADP + H(+) [RHEA:16825]
  cytidine + ATP = CMP + ADP + H(+) [RHEA:24674]
Step 1 of 3: uridine/cytidine kinase (EC 2.7.1.48). Genes: J0S82_011835 (A0A8J5ZTC6), J0S82_000025 (A0A8J6DXY5)
  cytidine + ATP = CMP + ADP + H(+) [RHEA:24674]
  uridine + ATP = UMP + ADP + H(+) [RHEA:16825]

Pathway: CTP biosynthesis via salvage pathway (pyrimidine metabolism) in Galemys pyrenaicus.
